Glutathione biosynthesis in Hyphomonas adhaerens MHS-3

Class: Sulfur metabolism. Proteins placed by automatic annotation (unreviewed entries).

Sub-pathway: glutathione from L-cysteine and L-glutamate
Step 2 of 2: glutathione synthase (EC 6.3.2.3). Genes: gshB (HAD_02370, A0A069E3F6)
  gamma-L-glutamyl-L-cysteine + glycine + ATP = glutathione + ADP + phosphate + H(+) [RHEA:13557]
